Organism: Micromonospora rifamycinica. Proteins placed by automatic annotation (unreviewed entries).

Sub-pathway: L-homocysteine from S-adenosyl-L-homocysteine
Step 1 of 1: adenosylhomocysteinase (EC 3.13.2.1). Genes: ahcY (GA0070623_2707, A0A109ILL5)
  S-adenosyl-L-homocysteine + H2O = L-homocysteine + adenosine [RHEA:21708]

Pathway: L-homocysteine biosynthesis (amino-acid biosynthesis) in Micromonospora rifamycinica.
